Organism: Xylanimonas cellulosilytica DSM 15894, genome GCF_000024965.1 (Actinomycetota); 2 of 12 orthologous groups of one pathway present.

- RlmN, 23S rRNA A2503 and tRNA A37 adenine C2-methylase RlmN (COG0820; EC 2.1.1.192): XCEL_RS05950 (WP_050758444.1, 366 aa)
  (1) adenosine(2503) in 23S rRNA + 2 reduced [2Fe-2S]-[ferredoxin] + 2 S-adenosyl-L-methionine = 2-methyladenosine(2503) in 23S rRNA + 5'-deoxyadenosine + L-methionine + 2 oxidized [2Fe-2S]-[ferredoxin] + S-adenosyl-L-homocysteine. (2) adenosine(37) in tRNA + 2 reduced [2Fe-2S]-[ferredoxin] + 2 S-adenosyl-L-methionine = 2-methyladenosine(37) in tRNA + 5'-deoxyadenosine + L-methionine + 2 oxidized [2Fe-2S]-[ferredoxin] + S-adenosyl-L-homocysteine
- RluA, 23S rRNA- or tRNA-specific pseudouridine synthase RluA (COG0564; EC 5.4.99.28;EC 5.4.99.29): XCEL_RS03375 (WP_245534431.1, 302 aa), XCEL_RS06500 (WP_012878067.1, 310 aa)
  uridine(32) in tRNA = pseudouridine(32) in tRNA; uridine(746) in 23S rRNA = pseudouridine(746) in 23S rRNA
Not found in this genome: RlmE (COG0293), RlmF (COG3129), RlmH (COG1576), RlmJ (COG2961), RlmK (COG1092), RlmL (COG0116), RlmM (COG2933), RlhA (COG0826), MrnC (COG1939), YhaM (COG3481)

Pathway or system: 23S rRNA modification.
